Organism: Panicum virgatum
Source: PlantRegMap (part 15 of 15)

Genes with the motif in their promoter, continued:
Pavir.5KG731100, Pavir.4NG106800, Pavir.7KG143900, Pavir.2KG442000, Pavir.6KG143200, Pavir.4KG225700, Pavir.9KG323500, Pavir.5NG018400, Pavir.5KG703000, Pavir.7KG130900, Pavir.5NG042000, Pavir.6NG074500, Pavir.2NG029700, Pavir.3KG091100, Pavir.4KG269900, Pavir.2KG123200, Pavir.7KG208400, Pavir.1KG525300, Pavir.5NG447900, Pavir.1NG082100, Pavir.5KG771100, Pavir.5NG296400, Pavir.7KG432100, Pavir.9NG667400, Pavir.9KG141300,
Pavir.2KG329900, Pavir.6NG066600, Pavir.3NG261700, Pavir.J474900, Pavir.2KG063400, Pavir.8KG205000, Pavir.J586200, Pavir.2NG076600, Pavir.9NG603800, Pavir.5KG377500, Pavir.7KG062600, Pavir.5KG446600, Pavir.2KG356900, Pavir.9NG074000, Pavir.J160500, Pavir.5KG537300, Pavir.4NG180900, Pavir.1KG486700, Pavir.1KG260600, Pavir.1NG502500, Pavir.J472200, Pavir.4KG120800, Pavir.9NG306800, Pavir.1KG062000, Pavir.5NG622300,
Pavir.7KG316000, Pavir.J575200, Pavir.J568800, Pavir.9NG568000, Pavir.5KG415700, Pavir.5KG021400, Pavir.J688800, Pavir.5NG354400, Pavir.9NG380000, Pavir.6KG184300, Pavir.8NG060700, Pavir.2KG507100, Pavir.9KG186900, Pavir.4KG295600, Pavir.4KG098500, Pavir.9KG549200, Pavir.3KG184300, Pavir.3NG071400, Pavir.1NG200900, Pavir.4NG057900, Pavir.2KG414100, Pavir.5NG391500, Pavir.2KG186500, Pavir.7KG331600, Pavir.9NG238100,
Pavir.J732800, Pavir.2NG567900, Pavir.9KG176200, Pavir.3NG320500, Pavir.5KG373600, Pavir.5NG371800, Pavir.2KG548800, Pavir.3NG312400, Pavir.7KG219700, Pavir.9NG172200, Pavir.3NG157600, Pavir.9NG053400, Pavir.8KG264800, Pavir.4KG077900, Pavir.3KG507000, Pavir.J573100, Pavir.1KG443400, Pavir.5KG031700, Pavir.5KG315600, Pavir.3KG148700, Pavir.2KG268800, Pavir.2KG460300, Pavir.5KG086900, Pavir.7KG174500, Pavir.2NG448400,
Pavir.5KG104200, Pavir.8KG078700, Pavir.9NG729700, Pavir.6NG317000, Pavir.2KG296900, Pavir.4KG348800, Pavir.9NG773200, Pavir.5NG140500, Pavir.6NG128900, Pavir.6KG138700, Pavir.4KG195500, Pavir.3NG292300, Pavir.9KG124600, Pavir.3KG055900, Pavir.3KG329300, Pavir.J143900, Pavir.9KG129300, Pavir.4KG099400, Pavir.2NG404800, Pavir.5KG644000, Pavir.8KG015500, Pavir.7NG379600, Pavir.5KG123200, Pavir.3KG202300, Pavir.9NG340500,
Pavir.J429400, Pavir.8KG033700, Pavir.7NG141000, Pavir.7NG193100, Pavir.4KG236000, Pavir.3KG424400, Pavir.1KG146400, Pavir.8KG169000, Pavir.5NG191300, Pavir.3NG026400, Pavir.2KG417400, Pavir.1NG497700, Pavir.4NG058700, Pavir.5KG281600, Pavir.J735000, Pavir.1KG260000, Pavir.J122800, Pavir.2KG207900, Pavir.3KG490200, Pavir.2NG542700, Pavir.1KG244300, Pavir.2KG327500, Pavir.3KG100400, Pavir.4NG200100, Pavir.9KG605900,
Pavir.6NG342000, Pavir.6NG013600, Pavir.J008200, Pavir.4KG168300, Pavir.1NG421900, Pavir.5KG507200, Pavir.1NG388000, Pavir.3NG022100, Pavir.1KG125000, Pavir.4KG046600, Pavir.7NG163100, Pavir.5KG620400, Pavir.3KG432500, Pavir.1NG353300, Pavir.4KG071300, Pavir.7NG021700, Pavir.1NG079500, Pavir.2KG380700, Pavir.5KG249500, Pavir.2NG039100, Pavir.5NG252700, Pavir.8NG059800, Pavir.7NG048100, Pavir.8KG130500, Pavir.J309200,
Pavir.4NG293700, Pavir.8KG391700, Pavir.J483700, Pavir.1KG350700, Pavir.5KG773700, Pavir.6NG161200, Pavir.6NG069700, Pavir.5KG558900, Pavir.8KG135500, Pavir.9KG384200, Pavir.5NG433000, Pavir.5KG728900, Pavir.8NG165200, Pavir.3NG288300, Pavir.1KG058900, Pavir.4KG077500, Pavir.1KG001700, Pavir.3KG209800, Pavir.3NG020300, Pavir.3KG445600, Pavir.J681800, Pavir.J067700, Pavir.9NG169100, Pavir.6KG388000, Pavir.1KG359300,
Pavir.5NG069500, Pavir.J060000, Pavir.2KG352100, Pavir.9KG170700, Pavir.4NG149300, Pavir.5KG154600, Pavir.2KG124000, Pavir.5KG190000, Pavir.5KG537400, Pavir.2NG522400, Pavir.3KG280800, Pavir.1NG033900, Pavir.7NG401300, Pavir.2NG117400, Pavir.7NG154700, Pavir.5KG202600, Pavir.8NG152800, Pavir.6KG322200, Pavir.3KG026000, Pavir.9NG412900, Pavir.1KG089100, Pavir.2NG583700, Pavir.1NG039800, Pavir.1KG347900, Pavir.3KG182600,
Pavir.2NG339400, Pavir.7NG440500, Pavir.6NG272900, Pavir.J000600, Pavir.1KG371700, Pavir.1NG031300, Pavir.1KG081900, Pavir.9NG071800, Pavir.2NG353700, Pavir.7NG153000, Pavir.2NG523000, Pavir.6NG001400, Pavir.1NG251800, Pavir.9KG099700, Pavir.J654600, Pavir.9KG610400, Pavir.5NG608400, Pavir.5KG543400, Pavir.2NG074400, Pavir.9NG053700, Pavir.3KG265800, Pavir.9KG299100, Pavir.1KG092200, Pavir.5KG046300, Pavir.9KG170300,
Pavir.6NG328800, Pavir.J527600, Pavir.3NG041100, Pavir.2NG321900, Pavir.8KG178900, Pavir.4KG054200, Pavir.9NG119800, Pavir.9NG666900, Pavir.2KG106800, Pavir.6NG295700, Pavir.5NG119700, Pavir.2NG418400, Pavir.2NG626500, Pavir.8NG272200, Pavir.5NG495400, Pavir.9KG376900, Pavir.1NG014000, Pavir.7NG041300, Pavir.9KG084100, Pavir.9NG296300, Pavir.4KG227800, Pavir.1KG392700, Pavir.1NG547300, Pavir.7NG212300, Pavir.9KG043500,
Pavir.5KG464100, Pavir.9NG171000, Pavir.5KG627500, Pavir.6NG073600, Pavir.4KG370300, Pavir.9NG401300, Pavir.5NG007800, Pavir.7NG010400, Pavir.J038500, Pavir.2NG626300, Pavir.3KG318600, Pavir.9NG791300, Pavir.1NG281200, Pavir.1KG511700, Pavir.1KG148100, Pavir.1NG065200, Pavir.2KG575500, Pavir.9KG281700, Pavir.1NG352600, Pavir.2NG188900, Pavir.7NG134200, Pavir.1KG106400, Pavir.9NG072300, Pavir.8KG097600, Pavir.9NG562500,
Pavir.7NG184300, Pavir.J219900, Pavir.4NG281800, Pavir.5NG489400, Pavir.7KG013300, Pavir.8KG229600, Pavir.1KG218900, Pavir.J536400, Pavir.5NG051100, Pavir.5NG173400, Pavir.4NG181100, Pavir.8KG084200, Pavir.1KG210800, Pavir.4NG187900, Pavir.2KG245000, Pavir.8KG034500, Pavir.7NG127300, Pavir.J451500, Pavir.7NG188000, Pavir.4KG091400, Pavir.3KG321200, Pavir.9NG374400, Pavir.3KG366200, Pavir.2KG083900, Pavir.8NG264100,
Pavir.9NG807000, Pavir.2NG535900, Pavir.7KG251100, Pavir.5KG469800, Pavir.5KG010900, Pavir.8NG234800, Pavir.9NG401100, Pavir.6NG042600, Pavir.5NG632600, Pavir.4NG059000, Pavir.6KG029400, Pavir.1KG545400, Pavir.1NG561300, Pavir.J381300, Pavir.9NG704200, Pavir.5KG568700, Pavir.J421200, Pavir.3KG335200, Pavir.4NG079100, Pavir.2NG093200, Pavir.1NG300500, Pavir.1NG023500, Pavir.2NG022600, Pavir.8KG395900, Pavir.2NG282200,
Pavir.6KG050600, Pavir.2KG037400, Pavir.6KG198800, Pavir.4KG205900, Pavir.4NG067100, Pavir.7KG142300, Pavir.7NG220400, Pavir.1KG032400, Pavir.6KG284200, Pavir.7NG377000, Pavir.5KG547500, Pavir.4KG112400, Pavir.J065100, Pavir.4NG142800, Pavir.8KG255300, Pavir.J291800, Pavir.8KG256800, Pavir.4NG086200, Pavir.4KG260100, Pavir.9NG530900, Pavir.4KG080300, Pavir.5KG123500, Pavir.1KG348600, Pavir.3NG093800, Pavir.J064000,
Pavir.5NG106300, Pavir.2KG074300, Pavir.5NG560200, Pavir.1NG115200, Pavir.7NG237400, Pavir.2KG029800, Pavir.6KG404000, Pavir.5KG140900, Pavir.5KG419000, Pavir.J042800, Pavir.1KG327300, Pavir.6KG157700, Pavir.5KG487500, Pavir.6KG241200, Pavir.1KG416900, Pavir.8NG172100, Pavir.3KG499500, Pavir.6KG370400, Pavir.9NG576500, Pavir.3NG113500, Pavir.1KG186100, Pavir.9KG189300, Pavir.6KG018800, Pavir.3KG375600, Pavir.9NG708000,
Pavir.9KG374300, Pavir.9NG261800, Pavir.9KG349700, Pavir.2NG369300, Pavir.6KG101100, Pavir.1KG293400, Pavir.2NG017300, Pavir.2NG275700, Pavir.4KG083300, Pavir.6KG390900, Pavir.5NG038600, Pavir.9KG459400, Pavir.9NG119000, Pavir.3NG276200, Pavir.5KG701500, Pavir.6KG200300, Pavir.3KG227300, Pavir.3KG373200, Pavir.1NG558200, Pavir.9KG635800, Pavir.6NG019800, Pavir.9KG543000, Pavir.8NG072000, Pavir.9NG008100, Pavir.3KG466000,
Pavir.2NG348400, Pavir.5NG268200, Pavir.6NG205000, Pavir.8NG110400, Pavir.9KG547300, Pavir.1NG162600, Pavir.8NG117000, Pavir.9NG294700, Pavir.1KG116900, Pavir.5KG257100, Pavir.5NG092400, Pavir.8NG310800, Pavir.7NG211000, Pavir.3KG367300, Pavir.J214000, Pavir.9NG022200, Pavir.2NG548400, Pavir.5NG069200, Pavir.9NG698500, Pavir.1NG191500, Pavir.5KG331000, Pavir.7NG365100, Pavir.3KG296000, Pavir.1NG372600, Pavir.4NG135900,
Pavir.4KG203400, Pavir.1NG353000, Pavir.7NG288700, Pavir.5NG032300, Pavir.7NG136300, Pavir.2NG179100, Pavir.3KG310800, Pavir.2NG150000, Pavir.2KG134700, Pavir.3KG458600, Pavir.3NG061400, Pavir.6NG136500, Pavir.1NG045400, Pavir.9NG182600, Pavir.9KG187600, Pavir.1KG403900, Pavir.7NG356200, Pavir.8NG069900, Pavir.8NG137200, Pavir.9KG375000, Pavir.2NG008300, Pavir.6NG363000, Pavir.9NG783700, Pavir.9KG013200, Pavir.5NG312400,
Pavir.8KG197800, Pavir.J355400, Pavir.3NG253700, Pavir.2KG318700, Pavir.7NG219500, Pavir.1KG171800, Pavir.1KG380500, Pavir.9KG353900, Pavir.1NG028300, Pavir.9NG254300, Pavir.1NG260900, Pavir.8KG366900, Pavir.3KG159900, Pavir.2NG278800, Pavir.9KG044700, Pavir.3KG412500, Pavir.1KG023900, Pavir.8KG352600, Pavir.9KG305700, Pavir.9NG397400, Pavir.9KG654600, Pavir.3KG307100, Pavir.6NG329200, Pavir.1NG004400, Pavir.3NG286700,
Pavir.3KG034100, Pavir.5NG194900, Pavir.3KG401800, Pavir.5NG036600, Pavir.1NG398200, Pavir.8KG091700, Pavir.8KG132600, Pavir.5NG506000, Pavir.3NG181300, Pavir.1KG181600, Pavir.6NG017600, Pavir.9KG267800, Pavir.J007900, Pavir.8NG127500, Pavir.3KG325100, Pavir.6KG245300, Pavir.5KG376100, Pavir.7NG033900, Pavir.3KG506400, Pavir.8KG395700, Pavir.4NG069900, Pavir.3NG282800, Pavir.1NG302800, Pavir.1NG508500, Pavir.2NG211200,
Pavir.7NG438600, Pavir.6NG054700, Pavir.5NG395500, Pavir.4KG314400, Pavir.1NG557800, Pavir.2NG604200, Pavir.2NG332100, Pavir.J736500, Pavir.8NG042100, Pavir.6KG183800, Pavir.4NG135400, Pavir.5KG472200, Pavir.J762000, Pavir.9KG085400, Pavir.7NG274000, Pavir.8NG043400, Pavir.8KG399700, Pavir.5NG606000, Pavir.2KG117400, Pavir.3KG239800, Pavir.7KG180500, Pavir.9NG828600, Pavir.9NG469000, Pavir.7NG047800, Pavir.4KG306500,
Pavir.8KG327600, Pavir.5NG474300, Pavir.9KG591000, Pavir.9KG091700, Pavir.2KG128900, Pavir.5NG105200, Pavir.8KG269500, Pavir.1KG492700, Pavir.3KG050200, Pavir.1NG397900, Pavir.J025000, Pavir.5NG239500, Pavir.7KG410500, Pavir.5NG349800, Pavir.5NG320500, Pavir.5NG480600, Pavir.2NG589300, Pavir.7NG231100, Pavir.J763700, Pavir.1KG019600, Pavir.3NG037700, Pavir.9NG619800, Pavir.9KG345000, Pavir.6KG162100, Pavir.5NG235600,
Pavir.6KG286000, Pavir.1KG516600, Pavir.1NG506100, Pavir.8KG108700, Pavir.2KG069300, Pavir.1KG138900, Pavir.4KG218200, Pavir.2KG308700, Pavir.6KG308400, Pavir.9KG176300, Pavir.J009700, Pavir.8KG177900, Pavir.3KG454600, Pavir.2NG079700, Pavir.2NG647200, Pavir.1NG070900, Pavir.8KG376700, Pavir.1NG061400, Pavir.5KG699800, Pavir.6NG105700, Pavir.5KG061200, Pavir.1KG380100, Pavir.8KG202400, Pavir.9NG020800, Pavir.J141400,
Pavir.5KG124900, Pavir.3NG112600, Pavir.4KG094200, Pavir.5KG685300, Pavir.1NG417600, Pavir.1KG174800, Pavir.J785300, Pavir.1NG451300, Pavir.9NG571200, Pavir.6KG320000, Pavir.7NG087700, Pavir.J405200, Pavir.J772900, Pavir.8KG381200, Pavir.9NG262900, Pavir.6KG148600, Pavir.3KG235400, Pavir.7NG215300, Pavir.7KG363800, Pavir.6KG035100, Pavir.3KG327500, Pavir.J500900, Pavir.2KG466500, Pavir.1NG430600, Pavir.1NG501200,
Pavir.3NG128800, Pavir.9KG111700, Pavir.J340300, Pavir.J451700, Pavir.9KG582800, Pavir.9NG281300, Pavir.4KG005300, Pavir.6NG122000, Pavir.9NG475700, Pavir.9KG179800, Pavir.2NG078000, Pavir.1KG105000, Pavir.8KG028700, Pavir.9KG140300, Pavir.5KG776200, Pavir.J487800, Pavir.8KG118500, Pavir.1NG026400, Pavir.7KG306400, Pavir.8NG021200, Pavir.6NG040300, Pavir.1NG444600, Pavir.9KG367900, Pavir.9NG565300, Pavir.2KG335000,
Pavir.5NG605800, Pavir.4NG076400, Pavir.9NG307300, Pavir.4KG057400, Pavir.9KG538700, Pavir.J013500, Pavir.4NG037200, Pavir.J065000, Pavir.9KG195000, Pavir.5KG316700, Pavir.4NG151700, Pavir.2NG229500, Pavir.9NG439400, Pavir.6NG269500, Pavir.6NG352200, Pavir.8NG275500, Pavir.6KG129800, Pavir.2KG006800, Pavir.6KG084500, Pavir.1NG323200, Pavir.5KG442500, Pavir.3KG371600, Pavir.2KG300200, Pavir.3KG107400, Pavir.9NG547300,
Pavir.9NG724400, Pavir.3KG077100, Pavir.J415400, Pavir.1NG096600, Pavir.1NG333700, Pavir.5KG114100, Pavir.5NG153800, Pavir.1NG511100, Pavir.3KG496100, Pavir.3KG447900, Pavir.5KG241700, Pavir.7KG313900, Pavir.4NG207600, Pavir.7KG195100, Pavir.1NG004800, Pavir.2KG094600, Pavir.7KG202100, Pavir.5NG082900, Pavir.8NG183700, Pavir.1NG292900, Pavir.6NG329500, Pavir.1KG534800, Pavir.4KG077100, Pavir.1KG049300, Pavir.9NG240300,
Pavir.9NG824900, Pavir.6NG004300, Pavir.5NG493900, Pavir.1KG010800, Pavir.2KG448800, Pavir.1KG319300, Pavir.2KG408000, Pavir.4KG095100, Pavir.1KG222900, Pavir.9NG135700, Pavir.3NG047500, Pavir.1KG471600, Pavir.9KG489900, Pavir.3KG201000, Pavir.3KG366600, Pavir.9NG794000, Pavir.8NG149400, Pavir.3KG013900, Pavir.9NG351700, Pavir.1KG550900, Pavir.1NG517100, Pavir.4KG301800, Pavir.2NG201600, Pavir.1KG523800, Pavir.9KG095900,
Pavir.2NG525000, Pavir.8NG205100, Pavir.5NG470600, Pavir.2KG180800, Pavir.5NG043400, Pavir.9NG593100, Pavir.8KG104500, Pavir.4KG062600, Pavir.4NG319300, Pavir.4KG253000, Pavir.6KG302600, Pavir.1NG311400, Pavir.9KG410200, Pavir.5KG528300, Pavir.2KG048300, Pavir.5KG739900, Pavir.2KG360800, Pavir.1NG116500, Pavir.6NG033600, Pavir.7KG151600, Pavir.3NG171700, Pavir.J516500, Pavir.9NG628700, Pavir.9NG145800, Pavir.5NG316400,
Pavir.1NG046500, Pavir.4NG270900, Pavir.5KG205100, Pavir.9KG585600, Pavir.9KG467900, Pavir.9NG584500, Pavir.8NG279300, Pavir.7NG205500, Pavir.8NG034400, Pavir.2NG509200, Pavir.7KG173500, Pavir.7KG279200, Pavir.7NG383100, Pavir.4NG099900, Pavir.9KG008500, Pavir.5NG563600, Pavir.3KG120900, Pavir.9NG098100, Pavir.1NG047700, Pavir.1KG349500, Pavir.1KG108300, Pavir.6NG012000, Pavir.5NG172200, Pavir.7NG119900, Pavir.9KG282400,
Pavir.2KG039200, Pavir.6KG396400, Pavir.8KG375100, Pavir.6NG007000, Pavir.1KG159000, Pavir.5NG508700, Pavir.8NG061200, Pavir.2NG406100, Pavir.1NG462900, Pavir.3KG054500, Pavir.J292900, Pavir.7KG425100, Pavir.9NG685800, Pavir.5NG396700, Pavir.8NG068000, Pavir.2NG371400, Pavir.9KG131300, Pavir.5NG342900, Pavir.1KG031200, Pavir.5NG420200, Pavir.8NG027600, Pavir.5KG726200, Pavir.3KG293600, Pavir.2KG440500, Pavir.1NG283500,
Pavir.8NG001300, Pavir.9KG352700, Pavir.1KG400400, Pavir.J638300, Pavir.9KG173100, Pavir.6KG000900, Pavir.5NG150200, Pavir.9NG243700, Pavir.7KG164500, Pavir.J420400, Pavir.3KG078500, Pavir.9NG033300, Pavir.2NG182100, Pavir.5KG082500, Pavir.6NG020200, Pavir.9NG325200, Pavir.9NG803000, Pavir.1KG145500, Pavir.3KG050500, Pavir.7NG345400, Pavir.5KG116100, Pavir.8NG130500, Pavir.1NG009400, Pavir.6KG249000, Pavir.6KG145500,
Pavir.2KG592500, Pavir.9KG038300, Pavir.9NG532100, Pavir.4KG326300, Pavir.5NG396600, Pavir.J007800, Pavir.3KG275100, Pavir.1KG083400, Pavir.5NG323400, Pavir.3KG394800, Pavir.5KG781200, Pavir.2NG200400, Pavir.9NG766500, Pavir.2KG378800, Pavir.J614300, Pavir.1KG314200, Pavir.9NG245300, Pavir.9NG134500, Pavir.9KG142400, Pavir.4KG409800, Pavir.1NG399500, Pavir.5KG387200, Pavir.3KG290500, Pavir.7NG356000, Pavir.J720700,
Pavir.2NG258800, Pavir.6NG329300, Pavir.4NG060900, Pavir.2KG164200, Pavir.8KG082200, Pavir.2KG488400, Pavir.7NG340500, Pavir.1KG111800, Pavir.6KG277100, Pavir.2NG202900, Pavir.4NG204900, Pavir.6KG274400, Pavir.1KG371300, Pavir.5NG557800, Pavir.5NG372300, Pavir.9NG406000, Pavir.9KG516700, Pavir.5NG460300, Pavir.7NG312100, Pavir.7KG120500, Pavir.7KG210700, Pavir.7KG271300, Pavir.3KG310500, Pavir.8KG156200, Pavir.3NG152600,
Pavir.4KG366100, Pavir.1NG111600, Pavir.5NG112300, Pavir.5NG551000, Pavir.7KG217300, Pavir.9NG797600, Pavir.9KG013500, Pavir.8NG174000, Pavir.1KG322400, Pavir.6KG001400, Pavir.2KG092200, Pavir.6KG406400, Pavir.7NG064000, Pavir.9NG288200, Pavir.1KG446500, Pavir.2NG130900, Pavir.J190200, Pavir.3KG283100, Pavir.7NG381200, Pavir.1NG038800, Pavir.1KG534700, Pavir.7KG378900, Pavir.3KG308400, Pavir.7NG264800, Pavir.7NG243700,
Pavir.2NG405000, Pavir.8KG106300, Pavir.4KG161600, Pavir.J367600, Pavir.5NG431900, Pavir.9NG500200, Pavir.2NG389000, Pavir.5NG166300, Pavir.5KG725400, Pavir.7KG093500, Pavir.5NG248800, Pavir.2KG263200, Pavir.3NG071000, Pavir.1KG086500, Pavir.1KG395800, Pavir.8KG375300, Pavir.1KG209900, Pavir.9KG547800, Pavir.8KG330000, Pavir.2KG494300, Pavir.2KG037200, Pavir.J708900, Pavir.3KG342000, Pavir.J168100, Pavir.7KG417700,
Pavir.4KG314500, Pavir.3KG539900, Pavir.6NG304400, Pavir.9NG435000, Pavir.1KG536800, Pavir.6KG219900, Pavir.9KG034800, Pavir.8KG120300, Pavir.9NG763100, Pavir.8KG036500, Pavir.9KG632400, Pavir.1NG197300, Pavir.7KG338200, Pavir.9NG849400, Pavir.3KG319800, Pavir.4KG133700, Pavir.8NG323200, Pavir.2NG483900, Pavir.9KG469200, Pavir.1NG439600, Pavir.7NG303400, Pavir.6NG109700, Pavir.J485100, Pavir.1NG244400, Pavir.9NG542500,
Pavir.3NG239200, Pavir.1KG370300, Pavir.J042100, Pavir.7KG019100, Pavir.5NG303400, Pavir.1KG171700, Pavir.1KG494300, Pavir.3NG130300, Pavir.2NG149900, Pavir.J750800, Pavir.3KG032400, Pavir.9NG740000, Pavir.1KG151300, Pavir.2KG024200, Pavir.3KG397400, Pavir.5KG600700, Pavir.6KG131200, Pavir.5NG191100, Pavir.7NG104900, Pavir.5KG087900, Pavir.3NG051000, Pavir.2NG533500, Pavir.J574000, Pavir.3NG052400, Pavir.1KG142800,
Pavir.2KG304400, Pavir.9NG831000, Pavir.1NG288900, Pavir.7KG117400, Pavir.5NG476000, Pavir.9KG036400, Pavir.9KG251300, Pavir.6NG316900, Pavir.8KG032500, Pavir.3KG247800, Pavir.J278900, Pavir.1NG155500, Pavir.9KG209700, Pavir.5KG012800, Pavir.1KG472300, Pavir.4KG393700, Pavir.4KG382600, Pavir.5NG298300, Pavir.7NG113400, Pavir.5KG557400, Pavir.9KG497300, Pavir.5KG525000, Pavir.7NG202400, Pavir.9KG252500, Pavir.6NG107600,
Pavir.9KG516800, Pavir.3KG407000, Pavir.3NG241200, Pavir.4NG312400, Pavir.8KG268700, Pavir.1KG111400, Pavir.5NG154500, Pavir.2KG053200, Pavir.5KG187800, Pavir.3NG258700, Pavir.2KG336400, Pavir.5KG394600, Pavir.6NG013700, Pavir.2KG066100, Pavir.1NG477300, Pavir.3KG403800, Pavir.6NG186100, Pavir.9KG155600, Pavir.9KG223400, Pavir.9NG271900, Pavir.J220600, Pavir.9NG411100, Pavir.6KG394900, Pavir.5NG507600, Pavir.9NG583900,
Pavir.8KG247800, Pavir.4KG083800, Pavir.7NG124500, Pavir.5NG142600, Pavir.2NG065800, Pavir.7KG146800, Pavir.5KG030300, Pavir.3KG366300, Pavir.3KG448400, Pavir.9NG075900, Pavir.6KG307400, Pavir.7NG121300, Pavir.2KG509700, Pavir.J295800, Pavir.1KG051000, Pavir.3NG147900, Pavir.9NG005200, Pavir.2NG316100, Pavir.3NG286200, Pavir.6KG411900, Pavir.3KG228800, Pavir.9KG097100, Pavir.2KG333600, Pavir.6NG253800, Pavir.9KG552400,
Pavir.1KG176900, Pavir.9KG620300, Pavir.2NG270400, Pavir.8NG008900, Pavir.5NG160300, Pavir.2NG486900, Pavir.7KG175900, Pavir.8NG085600, Pavir.9NG209100, Pavir.4NG238200, Pavir.4NG149600, Pavir.5KG689300, Pavir.9KG193000, Pavir.6KG289200, Pavir.2KG445300, Pavir.7NG398600, Pavir.7NG134400, Pavir.9KG016900, Pavir.1KG153300, Pavir.3KG260700, Pavir.6NG307600, Pavir.1KG433900, Pavir.9KG275000, Pavir.7KG145900, Pavir.8NG232500,
Pavir.2NG426100, Pavir.4KG002900, Pavir.4NG179500, Pavir.7NG301800, Pavir.3KG303300, Pavir.9KG649100, Pavir.6KG325800, Pavir.4KG072400, Pavir.J045700, Pavir.4KG200200, Pavir.J070500, Pavir.5NG024000, Pavir.3NG305300, Pavir.9KG151400, Pavir.2NG498900, Pavir.4NG109600, Pavir.2NG503600, Pavir.8NG089900, Pavir.2NG076000, Pavir.5KG453600, Pavir.7NG193700, Pavir.3KG559100, Pavir.J130000, Pavir.9KG634300, Pavir.9NG077100,
Pavir.7KG405000, Pavir.7KG084700, Pavir.2KG382600, Pavir.1NG255600, Pavir.7KG368300, Pavir.9KG411900, Pavir.8KG159200, Pavir.5KG023300, Pavir.5NG132100, Pavir.1KG545200, Pavir.5NG366400, Pavir.3KG494200, Pavir.8KG060700, Pavir.1NG050100, Pavir.1KG519500, Pavir.9KG501100, Pavir.8KG376900, Pavir.5NG630500, Pavir.8KG007100, Pavir.5KG459200, Pavir.3KG018800, Pavir.9NG678200, Pavir.2NG204300, Pavir.2KG196100, Pavir.J277000,
Pavir.3KG123000, Pavir.J527200, Pavir.7KG373100, Pavir.6KG054600, Pavir.7NG326000, Pavir.9NG100200, Pavir.1NG247700, Pavir.4NG070800, Pavir.3NG309900, Pavir.8NG193900, Pavir.3NG002600, Pavir.3KG278700, Pavir.6KG407900, Pavir.8NG019100, Pavir.3KG161400, Pavir.8KG231900, Pavir.1KG315700, Pavir.6KG342700, Pavir.5KG604500, Pavir.6KG346600, Pavir.5KG066800, Pavir.7KG299100, Pavir.1NG214400, Pavir.4NG099400, Pavir.9KG603200,
Pavir.9KG045900, Pavir.4NG234300, Pavir.3KG059400, Pavir.3KG527100, Pavir.9NG550800, Pavir.2KG362400, Pavir.2KG267900, Pavir.9NG809900, Pavir.5KG473500, Pavir.1NG409100, Pavir.1NG468000, Pavir.3KG560600, Pavir.1NG185400, Pavir.6KG164100, Pavir.7NG260400, Pavir.J125500, Pavir.1KG418600, Pavir.3KG553600, Pavir.5NG598400, Pavir.3NG290300, Pavir.8KG054600, Pavir.2KG516700, Pavir.4NG053700, Pavir.3KG293100, Pavir.3KG289800,
Pavir.2KG247300, Pavir.8KG246100, Pavir.2NG559000, Pavir.2NG116000, Pavir.1NG375000, Pavir.2NG462400, Pavir.6NG108300, Pavir.2KG028700, Pavir.9KG631400, Pavir.9KG276800, Pavir.1KG526700, Pavir.9KG445200, Pavir.4NG197800, Pavir.7NG322600, Pavir.6KG045700, Pavir.4NG104100, Pavir.J404700, Pavir.1NG367000, Pavir.5KG213600, Pavir.7NG333800, Pavir.5NG373500, Pavir.7KG245600, Pavir.9KG326000, Pavir.6NG138600, Pavir.1KG228800,
Pavir.6KG314400, Pavir.6NG351800, Pavir.6KG326800, Pavir.3KG232700, Pavir.5NG239300, Pavir.9KG576200, Pavir.9NG011200, Pavir.1KG045300, Pavir.4KG254800, Pavir.8KG222400, Pavir.2KG304900, Pavir.3KG338700, Pavir.2KG524900, Pavir.2NG486100, Pavir.2KG542800, Pavir.7NG357600, Pavir.4KG263300, Pavir.2NG146300, Pavir.1NG546600, Pavir.9KG327800, Pavir.J397900, Pavir.2NG131100, Pavir.J707900, Pavir.3KG097800, Pavir.7NG096000,
Pavir.8KG215400, Pavir.1KG263900, Pavir.5NG404500, Pavir.2KG385100, Pavir.5KG778500, Pavir.1NG501400, Pavir.4NG184000, Pavir.5NG375200, Pavir.9KG566900, Pavir.3NG024500, Pavir.2NG618500, Pavir.7NG028200, Pavir.9NG157800, Pavir.5KG723100, Pavir.J285900, Pavir.9KG223500, Pavir.5NG394800, Pavir.3NG050900, Pavir.7KG381200, Pavir.3NG115500, Pavir.9NG520100, Pavir.6NG203000, Pavir.5NG076200, Pavir.7NG262000, Pavir.1KG292900,
Pavir.1KG558600, Pavir.4NG053600, Pavir.1NG495000, Pavir.1KG311600, Pavir.5NG379800, Pavir.5NG364900, Pavir.1NG227800, Pavir.8KG000900, Pavir.4NG084300, Pavir.6KG090800, Pavir.9NG240000, Pavir.4NG074400, Pavir.2KG163500, Pavir.5KG088500, Pavir.7NG324900, Pavir.2NG050700, Pavir.6KG242200, Pavir.7KG165500, Pavir.6NG110500, Pavir.7KG009000, Pavir.6NG116900, Pavir.9KG415500, Pavir.J334200, Pavir.9NG663800, Pavir.6KG037300,
Pavir.4KG091300, Pavir.4NG190300, Pavir.9NG574500, Pavir.9KG314000, Pavir.1NG194400, Pavir.2NG485100, Pavir.5NG534500, Pavir.9KG087900, Pavir.4KG304000, Pavir.9KG611500, Pavir.2KG395800, Pavir.2NG075000, Pavir.8NG241200, Pavir.3KG450200, Pavir.2KG012300, Pavir.4KG281700, Pavir.7NG223100, Pavir.9NG083900, Pavir.7NG288800, Pavir.9KG021700, Pavir.7NG324500

Regulon: Pavir.9NG288100 targets
